Lipoprotein biosynthesis (signal peptide cleavage) in Thiocapsa roseopersicina

Class: Protein modification. Proteins placed by automatic annotation (unreviewed entries).

Other members. Genes: lspA (SAMN05421783_10133, A0A1H2Q0W0)
